Purine nucleoside salvage in Toxoplasma gondii ME49

Class: Purine metabolism. Proteins placed by automatic annotation (unreviewed entries).

Member. Genes: TGME49_205720 (A0A125YQM0)
  N(6)-methyl-AMP + H2O + H(+) = IMP + methylamine [RHEA:16001]
Other members. Genes: TGME49_215480 (S8GDD1)
